Organism: Lentimicrobium saccharophilum. Proteins placed by automatic annotation (unreviewed entries).

Sub-pathway: glycine from L-threonine
Step 2 of 2: glycine C-acetyltransferase (EC 2.3.1.29). Genes: kbl (TBC1_112184, A0A0S7BZM7)
  glycine + acetyl-CoA = (2S)-2-amino-3-oxobutanoate + CoA [RHEA:20736]

Pathway: L-threonine degradation via oxydo-reductase pathway (amino-acid degradation) in Lentimicrobium saccharophilum.
